Regulon: Prupe.3G014900 targets
Species: Prunus persica
Database: PlantRegMap
Method: promoter motif matches that lie in conserved elements or pass the FunTFBS conservation filter

Targets with a functional binding site (FunTFBS) (21):
Prupe.2G183800, Prupe.6G032400, Prupe.3G241000, Prupe.6G263700, Prupe.8G071800, Prupe.3G184700, Prupe.6G063000, Prupe.6G329700, Prupe.8G267000, Prupe.2G313400, Prupe.2G183900, Prupe.5G053000, Prupe.2G091100, Prupe.7G221500, Prupe.6G329800, Prupe.1G477000, Prupe.1G505800, Prupe.1G471100, Prupe.2G104200, Prupe.2G046600, Prupe.7G046800

Targets with a motif in a conserved element (23):
Prupe.1G039200, Prupe.1G413600, Prupe.1G506100, Prupe.1G588200, Prupe.2G041200, Prupe.2G246100, Prupe.2G265900, Prupe.3G035500, Prupe.4G016000, Prupe.4G016100, Prupe.4G185000, Prupe.4G229700, Prupe.5G069700, Prupe.5G074100, Prupe.5G090300, Prupe.5G128700, Prupe.5G221400, Prupe.6G015700, Prupe.6G147600, Prupe.6G193400, Prupe.6G223800, Prupe.6G235900, Prupe.7G084600
